A KEGG organism pathway
Organism: Lentilactobacillus hilgardii (Prokaryotes > Bacteria > Bacilli > Lentilactobacillus)
Projected from a reference pathway through KEGG orthologs, so not all of it need apply to this organism.

Genes:
  G8J22_00112: putative amino-acid ABC transporter-binding protein [K02424]
  G8J22_02200: putative amino-acid ABC transporter-binding protein [K02424]
  yckB (G8J22_02487): putative ABC transporter extracellular-binding protein YckB [K02424]
  sigA (G8J22_01386): RNA polymerase sigma factor SigA [K03086]

The pathway described above: Flagellar assembly - Lentilactobacillus hilgardii
KEGG pathway lhil02040
Class: Cellular Processes > Cell motility
